Organism: Galdieria sulphuraria
Source: MapMan bin assignment (Mercator4 X4, Ensembl Plants 39)

Genes assigned to this bin (2):
- Gasu_25910 (dual-specificity tyrosine-(Y)-phosphorylation regulated kinase)
- Gasu_37200 (serine/threonine-protein kinase PRP4)

MapMan bin: Protein modification > phosphorylation > CMGC kinase superfamily > DYRK kinase
Identifier: 18.8.3.3
Parent bin: Protein modification > phosphorylation > CMGC kinase superfamily
